Phosphatidylethanolamine biosynthesis in Acidovorax delafieldii 2AN

Class: Phospholipid metabolism. Proteins placed by automatic annotation (unreviewed entries).

Sub-pathway: phosphatidylethanolamine from CDP-diacylglycerol
Step 2 of 2: phosphatidylserine decarboxylase (EC 4.1.1.65). Genes: psd (AcdelDRAFT_1191, C5T2R1)
  a 1,2-diacyl-sn-glycero-3-phospho-L-serine + H(+) = a 1,2-diacyl-sn-glycero-3-phosphoethanolamine + CO2 [RHEA:20828]
